A KEGG organism pathway
Organism: Ketogulonicigenium vulgare Y25 (Prokaryotes > Bacteria > Alphaproteobacteria > Ketogulonicigenium)
Derived from the reference map by orthology, which does not show that the pathway is active here.

## Reaction sequence 1
1. L-Glutamate => L-Glutamyl 5-phosphate. ATP + L-Glutamate <=> ADP + L-Glutamyl 5-phosphate (R00239, EC 2.7.2.11). Catalysed by glutamate 5-kinase: proB (EIO_0422).
2. L-Glutamyl 5-phosphate => L-Glutamate 5-semialdehyde. L-Glutamate 5-semialdehyde + Orthophosphate + NADP+ <=> L-Glutamyl 5-phosphate + NADPH + H+ (R03313, EC 1.2.1.41). Catalysed by glutamate-5-semialdehyde dehydrogenase: EIO_0423.
3. L-Glutamate 5-semialdehyde <=> (S)-1-Pyrroline-5-carboxylate. L-Glutamate 5-semialdehyde <=> (S)-1-Pyrroline-5-carboxylate + H2O (R03314). Non-enzymatic.
4. (S)-1-Pyrroline-5-carboxylate <=> L-Proline. L-Proline + NADP+ <=> (S)-1-Pyrroline-5-carboxylate + NADPH + H+ (R01251, EC 1.5.1.2). Catalysed by pyrroline-5-carboxylate reductase: proC (EIO_0839).

## Reaction sequence 2
1. L-Proline => (S)-1-Pyrroline-5-carboxylate. L-Proline + Quinone <=> (S)-1-Pyrroline-5-carboxylate + Hydroquinone (R01253, EC 1.5.5.2). Catalysed by RHH-type transcriptional regulator, proline utilization regulon repressor / proline dehydrogenase / delta 1-pyrroline-5-carboxylate dehydrogenase: EIO_2204.
2. (S)-1-Pyrroline-5-carboxylate <=> L-Glutamate 5-semialdehyde. L-Glutamate 5-semialdehyde <=> (S)-1-Pyrroline-5-carboxylate + H2O (R03314). Non-enzymatic.
3. L-Glutamate 5-semialdehyde => L-Glutamate. L-Glutamate 5-semialdehyde + NADP+ + H2O <=> L-Glutamate + NADPH + H+ (R13148, EC 1.2.1.88). Catalysed by RHH-type transcriptional regulator, proline utilization regulon repressor / proline dehydrogenase / delta 1-pyrroline-5-carboxylate dehydrogenase: EIO_2204.

## Reaction sequence 3 (genes listed for only part of it)
1. Putrescine => N-Acetylputrescine. Reaction R01156. No gene is listed for this step.
2. N-Acetylputrescine => N4-Acetylaminobutanal. N-Acetylputrescine + H2O + Oxygen <=> N4-Acetylaminobutanal + Ammonia + Hydrogen peroxide (R04025, EC 1.4.3.4). Catalysed by monoamine oxidase: EIO_2949.
3. N4-Acetylaminobutanal => 4-Acetamidobutanoate. N4-Acetylaminobutanal + NAD+ + H2O <=> 4-Acetamidobutanoate + NADH + H+ (R05050, EC 1.2.1.3). Catalysed by aldehyde dehydrogenase (NAD+): ald (EIO_2321), EIO_2382.
4. 4-Acetamidobutanoate => 4-Aminobutanoate. Reaction R01987. No gene is listed for this step.

## Further reactions
Agmatine => Putrescine. Agmatine + H2O <=> Putrescine + Urea (R01157, EC 3.5.3.11). Catalysed by agmatinase: EIO_1395.
gamma-L-Glutamylputrescine => gamma-Glutamyl-gamma-aminobutyraldehyde. gamma-L-Glutamylputrescine + H2O + Oxygen <=> gamma-Glutamyl-gamma-aminobutyraldehyde + Ammonia + Hydrogen peroxide (R07415, EC 1.4.3.-). Catalysed by gamma-glutamylputrescine oxidase: ordL (EIO_0751).
(S)-1-Pyrroline-5-carboxylate <=> L-Proline. L-Proline + NAD+ <=> (S)-1-Pyrroline-5-carboxylate + NADH + H+ (R01248, EC 1.5.1.2). Catalysed by pyrroline-5-carboxylate reductase: proC.
L-Ornithine => Putrescine. L-Ornithine <=> Putrescine + CO2 (R00670, EC 4.1.1.17). Catalysed by ornithine decarboxylase: EIO_1733.
4-Guanidinobutanamide => 4-Guanidinobutanoate. 4-Guanidinobutanamide + H2O <=> 4-Guanidinobutanoate + Ammonia (R03180, EC 3.5.1.4). Catalysed by amidase: EIO_0672.
4-Aminobutyraldehyde => 4-Aminobutanoate. 4-Aminobutyraldehyde + NADP+ + H2O <=> 4-Aminobutanoate + NADPH + H+ (R01986, EC 1.2.1.3). Catalysed by aldehyde dehydrogenase (NAD+): ald, EIO_2382.
4-Aminobutyraldehyde => 4-Aminobutanoate. 4-Aminobutyraldehyde + NAD+ + H2O <=> 4-Aminobutanoate + NADH + H+ (R02549, EC 1.2.1.3). Catalysed by aldehyde dehydrogenase (NAD+): ald, EIO_2382.
Carboxyspermidine => Spermidine. Carboxyspermidine <=> Spermidine + CO2 (R09081, EC 4.1.1.96). Catalysed by carboxynorspermidine decarboxylase: EIO_2057.
Creatinine <=> Creatine. Creatinine + H2O <=> Creatine (R01884, EC 3.5.2.10). Catalysed by creatinine amidohydrolase: EIO_0059, EIO_0060, EIO_1058, EIO_2063.
Creatinine => N-Methylhydantoin. Creatinine + H2O <=> N-Methylhydantoin + Ammonia (R02922, EC 3.5.4.21). Catalysed by cytosine/creatinine deaminase: EIO_1670, EIO_2064.
N-Methylhydantoin <=> N-Carbamoylsarcosine. ATP + N-Methylhydantoin + 2 H2O <=> ADP + Orthophosphate + N-Carbamoylsarcosine (R03187, EC 3.5.2.14). Catalysed by N-methylhydantoinase A: EIO_0639, EIO_1800, EIO_3007, EIO_3140, EIO_3228, EIO_3343; N-methylhydantoinase B: EIO_0638, EIO_3139, EIO_3227.
L-Glutamate 5-semialdehyde => L-Glutamate. L-Glutamate 5-semialdehyde + NAD+ + H2O <=> L-Glutamate + NADH + H+ (R00245, EC 1.2.1.88). Catalysed by RHH-type transcriptional regulator, proline utilization regulon repressor / proline dehydrogenase / delta 1-pyrroline-5-carboxylate dehydrogenase: EIO_2204.
(S)-1-Pyrroline-5-carboxylate => L-Glutamate. (S)-1-Pyrroline-5-carboxylate + NAD+ + 2 H2O <=> L-Glutamate + NADH + H+ (R00707, EC 1.2.1.88). Catalysed by RHH-type transcriptional regulator, proline utilization regulon repressor / proline dehydrogenase / delta 1-pyrroline-5-carboxylate dehydrogenase: EIO_2204.
L-1-Pyrroline-3-hydroxy-5-carboxylate => Hydroxyproline. Hydroxyproline + NAD+ <=> L-1-Pyrroline-3-hydroxy-5-carboxylate + NADH + H+ (R03291, EC 1.5.1.2). Catalysed by pyrroline-5-carboxylate reductase: proC.
L-1-Pyrroline-3-hydroxy-5-carboxylate => Hydroxyproline. Hydroxyproline + NADP+ <=> L-1-Pyrroline-3-hydroxy-5-carboxylate + NADPH + H+ (R03293, EC 1.5.1.2). Catalysed by pyrroline-5-carboxylate reductase: proC.
L-4-Hydroxyglutamate semialdehyde => L-erythro-4-Hydroxyglutamate. L-erythro-4-Hydroxyglutamate + NADH + H+ <=> L-4-Hydroxyglutamate semialdehyde + NAD+ + H2O (R05051, EC 1.2.1.88). Catalysed by RHH-type transcriptional regulator, proline utilization regulon repressor / proline dehydrogenase / delta 1-pyrroline-5-carboxylate dehydrogenase: EIO_2204.
L-erythro-4-Hydroxyglutamate => (4R)-4-Hydroxy-2-oxoglutarate. L-erythro-4-Hydroxyglutamate + 2-Oxoglutarate <=> (4R)-4-Hydroxy-2-oxoglutarate + L-Glutamate (R05052, EC 2.6.1.1). Catalysed by aspartate aminotransferase: EIO_1187, EIO_1890; aspartate aminotransferase: amt-2 (EIO_0503).
L-erythro-4-Hydroxyglutamate => (4R)-4-Hydroxy-2-oxoglutarate. D-Aspartate + (4R)-4-Hydroxy-2-oxoglutarate <=> Oxaloacetate + L-erythro-4-Hydroxyglutamate (R05053, EC 2.6.1.21). Catalysed by D-alanine transaminase: EIO_0362.
L-1-Pyrroline-3-hydroxy-5-carboxylate => L-erythro-4-Hydroxyglutamate. L-1-Pyrroline-3-hydroxy-5-carboxylate + NAD+ + 2 H2O <=> L-erythro-4-Hydroxyglutamate + NADH + H+ (R04444, EC 1.2.1.88). Catalysed by RHH-type transcriptional regulator, proline utilization regulon repressor / proline dehydrogenase / delta 1-pyrroline-5-carboxylate dehydrogenase: EIO_2204.
L-1-Pyrroline-3-hydroxy-5-carboxylate => L-erythro-4-Hydroxyglutamate. L-1-Pyrroline-3-hydroxy-5-carboxylate + NADP+ + 2 H2O <=> L-erythro-4-Hydroxyglutamate + NADPH + H+ (R04445, EC 1.2.1.88). Catalysed by RHH-type transcriptional regulator, proline utilization regulon repressor / proline dehydrogenase / delta 1-pyrroline-5-carboxylate dehydrogenase: EIO_2204.
Peptide => L-Proline. Peptide + H2O <=> L-Proline + Peptide (R00135, EC 3.4.11.5). Catalysed by proline iminopeptidase: EIO_1488, EIO_1489, pip (EIO_2721), EIO_3145.
Carboxynorspermidine => Norspermidine. Carboxynorspermidine <=> Norspermidine + CO2 (R09082, EC 4.1.1.96). Catalysed by carboxynorspermidine decarboxylase: EIO_2057.

## Other genes on the map
EIO_3214: N-methylhydantoinase
EIO_3332: N-methylhydantoinase
EIO_1801: putative N-methylhydantoinase
EIO_1802: Hydantoin utilization protein
EIO_3213: N-methylhydantoinase
EIO_3334: N-methylhydantoinase
EIO_3342: N-methylhydantoinase (ATP-hydrolyzing)

Name of this pathway: Arginine and proline metabolism - Ketogulonicigenium vulgare Y25
KEGG pathway kvu00330
Class: Metabolism > Amino acid metabolism

## Modules complete in this genome
Proline biosynthesis, glutamate => proline (M00015)
Proline degradation, proline => glutamate (M00970)
